Hydrogen sulfide biosynthesis in Pontibacter akesuensis

Class: Sulfur metabolism. Proteins placed by automatic annotation (unreviewed entries).

Sub-pathway: sulfite from sulfate
Step 2 of 3: adenylyl-sulfate kinase (EC 2.7.1.25). Genes: cysC (SAMN04487941_0215, A0A1I7FI27)
  adenosine 5'-phosphosulfate + ATP = 3'-phosphoadenylyl sulfate + ADP + H(+) [RHEA:24152]
